Exchange and demand reactions in Melghirimyces thermohalophilus DSM 45514
Subsystem of EMBL GEMs Melghirimyces thermohalophilus DSM 45514, a genome-scale metabolic model of Melghirimyces thermohalophilus DSM 45514. It holds 160 reactions.

Boundary reactions, extracellular space, both ways: (S)-Propane-1,2-diol; D-Glucose; H2O; H+; 2-Phosphoglycolate; 3,4-Dihydroxybenzoate; L-Leucine; 3 Hydroxyphenylacetic acid; 3-Methylbutanoic acid; 4-Aminobenzoate; 4-Hydroxybenzaldehyde; L-Alanine; Chloride; 5-Methylthio-D-ribose; Dextrin; L-Arabinose; L Arabinitol; Acetoacetate; Acetaldehyde; N-Acetyl-D-glucosamine; Choline; N-Acetylneuraminate; Phosphate; Ammonium; Agmatine; L-Malate; D-Alanyl-D-alanine; L-Cysteine; D-Alanine; L-Glutamine; Glycine; L-Arginine; AMP; Cys-Gly; D Arabinose; Fe3+; L-Lysine; Ornithine; L-Aspartate; Potassium; L-Proline; Cellobiose; Butyrate (n-C4:0); Benzaldehyde; Benzoate; Calcium; 1,5-Diaminopentane; Catechol; Citrate; Magnesium; Mn2+; Co2+; Zinc; Succinate; CMP; CO2; L-Carnitine; Cu2+; O2; L-Glutamate; Cytidine; DAMP; Decanoate (n-C10:0); DCMP; Deoxycytidine; Dodecanoate (n-C12:0); 2-Dehydro-3-deoxy-D-gluconate; DGMP; Deoxyguanosine; D-Lactate; Dimethyl sulfide; Dimethyl sulfoxide; Deoxyribose; D-Serine; DTMP; D-Galacturonate; Tetradecanoate (n-C14:0); Ethanolamine; Fe2+; D-Fructose; Fumarate; Sn-Glycero-3-phosphoethanolamine; Galactitol; D-Glucosamine; Reduced glutathione; D-Gluconate; D Gluconate; D-Glucuronate; D-Glyceraldehyde; Glycine betaine; Glycerol; GMP; Guanosine; Oxidized glutathione; Hydrogen peroxide; Guanine; Hydrogen sulfide; Hexanesulfonate; 4-Hydroxyphenylacetate; Hypoxanthine; Hexanoate (n-C6:0); Taurine; L-Isoleucine; IMP; Myo-Inositol; L-Lactate; D-Malate; Maltoheptaose; D-Mannose; Two linked disacharide pentapeptide murein units (uncrosslinked, middle of chain); Two disacharide linked murein units, pentapeptide crosslinked tetrapeptide (A2pm->D-ala) (middle of chain); Two disacharide linked murein units, pentapeptide corsslinked tripeptide (A2pm->A2pm) (middle of chain); Three linked disacharide pentapeptide murein units (uncrosslinked, middle of chain); Three disacharide linked murein units (pentapeptide crosslinked tetrapeptide (A2pm->D-ala) tetrapeptide corsslinked tetrapeptide (A2pm->D-ala)) (middle of chain); Two disacharide linked murein units, tetrapeptide corsslinked tetrapeptide (A2pm->D-ala) (middle of chain); Three disacharide linked murein units (tetrapeptide crosslinked tetrapeptide (A2pm->D-ala) & tetrapeptide corsslinked tetrapeptide (A2pm->D-ala)) (middle of chain); Two linked disacharide pentapeptide and tetrapeptide murein units (uncrosslinked, middle of chain); Two linked disacharide tetrapeptide murein units (uncrosslinked, middle of chain); Two linked disacharide tetrapeptide and tripeptide murein units (uncrosslinked, middle of chain); Two linked disacharide pentapeptide and tripeptide murein units (uncrosslinked, middle of chain); Melibiose; L-Methionine; L methionine R oxide; D-Mannitol; Undecaprenyl-diphospho-N-acetylmuramoyl-(N-acetylglucosamine)-L-ala-D-glu-meso-2,6-diaminopimeloyl-D-ala-D-ala; Undecaprenyl diphosphate; Nitrous oxide; UMP; Nitric oxide; Uridine; Octanoate (n-C8:0); Phenylacetic acid; Phthiocerol dimycocerosate A (Mtb); (R)-Pantothenate; Propionate (n-C3:0); L-Prolinylglycine; O-Phospho-L-serine; Putrescine; Sulfate; L-Valine; Raffinose; Spermidine; Urea; D-Sorbitol; Shikimate; Sulfur; Sucrose; L-tartrate; Thymidine; Trithionate.
Boundary reactions, extracellular space, both ways: Undecaprenyl phosphate; Uracil; Xanthine; Xanthosine 5'-phosphate; D-Xylose.
Boundary reactions, cytosol, leaves the system: 4-Hydroxy-benzyl alcohol; 5'-deoxyribose; Heme O; (2R,4S)-2-methyl-2,3,3,4-tetrahydroxytetrahydrofuran; Siroheme.